# Bacterial chemotaxis - Qipengyuania soli
KEGG pathway qso02030
Organism: Qipengyuania soli (Prokaryotes > Bacteria > Alphaproteobacteria > Qipengyuania)
Genes are placed on KEGG's reference pathway by orthology. The organism may not use every step.
Class: Cellular Processes > Cell motility

Chemotaxis is the process by which cells sense chemical gradients in their environment and then move towards more favorable conditions. In chemotaxis, events at the receptors control autophosphorylation of the CheA histidine kinase, and the phosphohistidine is the substrate for the response regulator CheY, which catalyzes the transfer of the phosphoryl group to a conserved aspartate. The resulting CheY-P can interact with the switch mechanism in the motor. This interaction causes a change in behavior, such as in direction or speed of rotation of flagella.

Interactions and regulation (reference wiring, genes placed by orthology):
* Key: -> activation, -| inhibition, => induced expression, =| repressed expression, --- binding, -+- dissociation, ..> indirect effect, -/- lost interaction, ... state change.
* IRL76_01165 [cheA] -> IRL76_01155 [cheY]; cheB (phosphorylation)
* cheB -> IRL76_01130 [mcp]/IRL76_01135 [mcp]/IRL76_05465 [mcp] (demethylation, inhibition)
* IRL76_01130 [mcp]/IRL76_01135 [mcp]/IRL76_05465 [mcp] -> the complex of IRL76_01160 [cheW] + IRL76_01165 [cheA]
* IRL76_01145 [cheR] -> IRL76_01130 [mcp]/IRL76_01135 [mcp]/IRL76_05465 [mcp] (methylation, inhibition)

Genes:
* IRL76_01130: methyl-accepting chemotaxis protein [K03406]
* IRL76_01135: HAMP domain-containing protein [K03406]
* IRL76_05465: chemotaxis protein [K03406]
* IRL76_01165: chemotaxis protein CheA [K03407; EC 2.7.13.3]
* IRL76_01160: chemotaxis protein CheW [K03408]
* IRL76_01155: response regulator [K03413]
* cheB (IRL76_01150): chemotaxis-specific protein-glutamate methyltransferase CheB [K03412; EC 3.1.1.61, 3.5.1.44]
* IRL76_01145: protein-glutamate O-methyltransferase CheR [K00575; EC 2.1.1.80]
